# Chlorocyclohexane and chlorobenzene degradation - Knoellia sp. S7-12
KEGG pathway kno00361
Organism: Knoellia sp. S7-12 (Prokaryotes > Bacteria > Actinomycetota > Knoellia)
Genes are placed on KEGG's reference pathway by orthology. The organism may not use every step.
Only part of this genome's gene assignments is listed here.
Class: Metabolism > Xenobiotics biodegradation and metabolism

Reactions:
- Chloroacetic acid => Glycolate. Chloroacetic acid + H2O <=> Glycolate + Hydrochloric acid (R05287, EC 3.8.1.2). Catalysed by 2-haloacid dehalogenase: V6K52_02295.
- 4-Chlorocatechol => 3-Chloro-cis,cis-muconate. 4-Chlorocatechol + Oxygen <=> 3-Chloro-cis,cis-muconate (R04258, EC 1.13.11.1). Catalysed by catechol 1,2-dioxygenase: catA (V6K52_03940).
- Tetrachlorocatechol => Tetrachloro-cis,cis-muconate. Tetrachlorocatechol + Oxygen <=> Tetrachloro-cis,cis-muconate (R09134, EC 1.13.11.1). Catalysed by catechol 1,2-dioxygenase: catA.
